Organism: Ricinus communis. PlantSEED functional roles with their genes and reactions; genes were assigned by protein similarity to curated Arabidopsis enzymes.

Hexokinase (EC 2.7.1.1)
  genes: 30169.m006483, 29912.m005437, 30146.m003501
  ATP + beta-D-Glucose <=> ADP + H+ + beta-D-Glucose 6-phosphate
  ATP + MANNOSE <=> ADP + H+ + D-mannose-6-phosphate
  ATP + alpha-D-Galactose <=> ADP + H+ + D-Galactose 1-phosphate
  ATP + alpha-D-Glucose <=> ADP + H+ + alpha-D-Glucose 6-phosphate
  ATP + beta-D-Fructose <=> ADP + H+ + beta-D-Fructose 6-phosphate
1,4-alpha-glucan phosphorylase (EC 2.4.1.1)
  genes: 30174.m009136, 29630.m000793, 30190.m011310, 29751.m001796
  Phosphate => Glucose-1-phosphate
Phosphoglucomutase (EC 5.4.2.2)
  genes: 29692.m000529, 30147.m014138
  Glucose-1-phosphate <=> alpha-D-Glucose 6-phosphate
Beta-amylase (EC 3.2.1.2)
  genes: 29827.m002636, 29629.m001377, 30174.m009028, 29822.m003517, 30174.m009027, 30156.m001723, 29726.m003986, 29904.m003046
  H2O + CPD-13198 <=> Maltose + Amylopectin
  H2O => Maltose
  H2O => alpha-Maltose
  H2O + CPD-13198 <=> Maltose + Branched-Unphos-Amylopectin-Tails
Starch, water dikinase (EC 2.7.9.4)
  genes: 27504.m000617
  H2O + ATP + Starch <=> Phosphate + AMP + 6-Phosphogluco-Amylopectins
Phosphoglucan, water dikinase (EC 2.7.9.5)
  genes: 29596.m000711, 30065.m001144
  H2O + ATP + 6-Phosphogluco-Amylopectins <=> Phosphate + AMP + 6-Phosphoglc-3-Phosphoglc-Amylopectins
4-alpha-glucanotransferase (amylomaltase) (EC 2.4.1.25)
  genes: 30045.m000475, 29719.m000333
  alpha-D-Glucose + Long-linear-glucans <=> 2 Short-glucans
  D-Glucose => Amylotriose
Alpha-amylase (EC 3.2.1.1)
  genes: 30170.m013878, 30170.m013877, 29736.m002033
  H2O + Long-linear-glucans <=> Short-glucans
  H2O + Starch <=> Large-branched-glucans
Starch debranching enzyme, pullulanase (EC 3.2.1.142)
  genes: 29475.m000230, 36498.m000013
  H2O + Large-branched-glucans <=> Long-linear-glucans
Alpha-glucosidase (EC 3.2.1.20)
  genes: 29827.m002602
  H2O + alpha-Maltose <=> 2 alpha-D-Glucose
Phosphoglucan phosphatase DSP4/SEX4 (EC 3.1.3.-)
  genes: 27916.m000154
  H2O + 6-Phosphogluco-Amylopectins <=> Phosphate + CPD-13198
Starch debranching enzyme, isoamylase (EC 3.2.1.68)
  genes: 29776.m000488, 29908.m006089
  H2O + Branched-Unphos-Amylopectin-Tails <=> Amylopectin + Linear-Malto-Oligosaccharides

PlantSEED subsystem: Starch degradation.
Class: Carbohydrates
MetaCyc pathways covered: starch degradation II